Fatty acid biosynthesis in Termitidicoccus mucosus

Class: Lipid metabolism. Proteins placed by automatic annotation (unreviewed entries).

Member: enoyl-[acyl-carrier-protein] reductase (NADH) (EC 1.3.1.9); trans-2-enoyl-CoA reductase (NAD(+)) (EC 1.3.1.44). Genes: fabV (AW736_24480, A0A178ID75)
  a 2,3-saturated acyl-[ACP] + NAD(+) = a (2E)-enoyl-[ACP] + NADH + H(+) [RHEA:10240]
  a 2,3-saturated acyl-CoA + NAD(+) = a (2E)-enoyl-CoA + NADH + H(+) [RHEA:18177]
Member: beta-ketoacyl-[acyl-carrier-protein] synthase III (EC 2.3.1.180). Genes: fabH (AW736_20985, A0A178ICI5)
  malonyl-[ACP] + acetyl-CoA + H(+) = 3-oxobutanoyl-[ACP] + CO2 + CoA [RHEA:12080]
Member: 3-oxoacyl-[acyl-carrier-protein] reductase (EC 1.1.1.100). Genes: AW736_14020 (A0A178IHA5)
  a (3R)-hydroxyacyl-[ACP] + NADP(+) = a 3-oxoacyl-[ACP] + NADPH + H(+) [RHEA:17397]
Member: beta-ketoacyl-[acyl-carrier-protein] synthase I (EC 2.3.1.41); beta-ketoacyl-[acyl-carrier-protein] synthase II (EC 2.3.1.179). Genes: AW736_14030 (A0A178IJD9)
  a fatty acyl-[ACP] + malonyl-[ACP] + H(+) = a 3-oxoacyl-[ACP] + holo-[ACP] + CO2 [RHEA:22836]
  (9Z)-hexadecenoyl-[ACP] + malonyl-[ACP] + H(+) = 3-oxo-(11Z)-octadecenoyl-[ACP] + holo-[ACP] + CO2 [RHEA:55040]
Other members. Genes: AW736_23100 (A0A178IBQ6), acpP (AW736_14025, A0A178IH84)
